Protein modification in Caenorhabditis elegans
Subsystem of Worm-GEM, a genome-scale metabolic model of Caenorhabditis elegans, version 2.1.0. It holds 5 reactions and 1 gene.

reaction | equation | compartment | EC | gene rule | PMID
MAR09735: [protein]-L-citrulline hydrolysis | [protein]-L-citrulline + H2O => [protein] + citrulline | cytosol | - | - | -
MAR07282: [protein] to [protein]-L-asparagine conversion | [protein] + asparagine => [protein]-L-asparagine + H2O | cytosol | - | - | -
MAR07616: [protein] to [protein]-L-tyrosine conversion | [protein] + tyrosine => [protein]-L-tyrosine + H2O | cytosol | - | - | -
MAR07619: 3'-Phosphoadenylylsulfate:protein-tyrosine O-sulfotransferase | [protein]-L-tyrosine + PAPS <=> [protein]-tyrosine-O-sulfate + H+ + PAP | cytosol | 2.8.2.20 | tpst-1 | -
MAR07621: [protein] to [protein]-L-arginine conversion | [protein] + arginine => [protein]-L-arginine + H2O | cytosol | - | - | -